Carbohydrate-active enzymes of one genome, by CAZy family (locus or protein name [GenBank protein]).
Glycoside Hydrolases (GH) in 1 proteins; GlycosylTransferases (GT) in 19 proteins

GH15
  AArc1_0638 (fragment) [AXR76982.1]
GT2
  AArc1_1390 [AXR77724.1]
  AArc1_1392 [AXR77726.1]
  AArc1_2821 [AXR79133.1]
  AArc1_0851 [AXR77193.1]
  AArc1_1391 [AXR77725.1]
  AArc1_0900 [AXR77241.1]
  AArc1_0854 [AXR77196.1]
  AArc1_0367 [AXR76711.1]
  AArc1_2373 [AXR78688.1]
GT4
  AArc1_2549 [AXR78864.1]
  AArc1_1845 [AXR78168.1]
  AArc1_2408 [AXR78723.1]
  AArc1_2102 [AXR78420.1]
  AArc1_3222 [AXR79527.1]
GT20
  AArc1_2339 [AXR78654.1]
GT66
  AArc1_0855 [AXR77197.1]
  AArc1_1394 [AXR77728.1]
GT81
  AArc1_2936 [AXR79244.1]
GTnc
  AArc1_2371 [AXR78686.1]

Name of this entry: Natrarchaeobaculum sulfurireducens AArc1.